Methionine and cysteine metabolism in Facklamia languida CCUG 37842
Subsystem of AGORA2 Facklamia languida CCUG 37842, a genome-scale metabolic model of Facklamia languida CCUG 37842, version 2.01. It holds 11 reactions and 9 genes.

1. Methyltransferase, EC 2.1.1.-
   5 Methyltetrahydropteroyltri L glutamate + S-Adenosyl-L-homocysteine + H+ <-> S-Adenosyl-L-methionine + Tetrahydropteroyltri L glutamate  (cytosol)
   Genes: HMPREF9708_RS00130

2. S-adenosylhomocysteine nucleosidase reversible, EC 3.2.2.9
   S-Adenosyl-L-homocysteine + H2O <-> Adenine + S-Ribosyl-L-homocysteine  (cytosol)
   Genes: HMPREF9708_RS00710 and HMPREF9708_RS00710

3. S-ribosylhomocysteine cleavage enzyme, EC 4.4.1.21
   S-Ribosyl-L-homocysteine -> 4,5-dihydroxy-2,3-pentanedione + L-homocysteine  (cytosol)
   Genes: HMPREF9708_RS05705

4. 5 methyltetrahydropteroyltriglutamate homocysteine S methyltransferase, EC 2.1.1.14
   5 Methyltetrahydropteroyltri L glutamate + L-homocysteine -> L-methionine + Tetrahydropteroyltri L glutamate  (cytosol)
   Genes: HMPREF9708_RS00130

5. Methionine Adenosyltransferase, EC 2.5.1.6
   ATP + H2O + L-methionine -> S-Adenosyl-L-methionine + phosphate + Diphosphate  (cytosol)
   Genes: HMPREF9708_RS05955

6. L-methionine-S-oxide reductase, reversible, EC 1.8.4.13, 1.8.4.14
   L-Methionine Sulfoxide + Reduced thioredoxin <-> H2O + L-methionine + Oxidized thioredoxin  (cytosol)
   Genes: HMPREF9708_RS05540 or HMPREF9708_RS03585

7. cysteine synthase (Thiosulfate), EC 2.5.1.47
   O-Acetyl-L-serine + Reduced thioredoxin + thiosulfate(2-) <-> Acetate + L-cysteine + H+ + Sulfite + Oxidized thioredoxin  (cytosol)
   Genes: HMPREF9708_RS05165

8. Cysteine Desulfhydrase, EC 4.4.1.1
   L-cysteine + H2O -> Hydrogen sulfide + Ammonium + Pyruvate  (cytosol)
   Genes: HMPREF9708_RS05170

9. cysteine synthase, EC 2.5.1.47
   O-Acetyl-L-serine + Hydrogen sulfide -> Acetate + L-cysteine + H+  (cytosol)
   Genes: HMPREF9708_RS05165

10. Cystathionine G-Lyase, EC 4.4.1.1
   L-cystathionine + H2O -> 2-Oxobutanoate + L-cysteine + Ammonium  (cytosol)
   Genes: HMPREF9708_RS05170

11. L-Serine Ammonia-Lyase Ec:4.3.1.17
   L-serine -> Ammonium + Pyruvate  (cytosol)
   Genes: HMPREF9708_RS01445 and unknown gene